# Carbohydrate metabolism > plastidial glycolysis > enolase

Organism: Cucumis sativus L.
Source: MapMan bin assignment (PLAZA 5.0)

Genes assigned to this bin (1):
- CsaV3_1G003090

Identifier: 3.12.7
Parent bin: Carbohydrate metabolism > plastidial glycolysis
